Multi-process regulation > UPR (Unfolded Protein Response) signalling > IRE1-bZIP60 pathway > regulatory mediator *(SVB)
Solanum tuberosum, MapMan bin assignment (Mercator4 v7, UniTato)

Identifier: 27.11.1.3
Parent bin: Multi-process regulation > UPR (Unfolded Protein Response) signalling > IRE1-bZIP60 pathway

Genes assigned to this bin (12):
- Soltu.DM.08G005160
- Soltu.DM.02G016090
- Soltu.DM.02G016080
- Soltu.DM.03G001790
- Soltu.DM.08G005150
- Soltu.DM.08G006820
- Soltu.DM.02G016110
- Soltu.DM.01G040500
- Soltu.DM.01G040510
- Soltu.DM.02G013540
- PGSC0003DMG402004382
- Soltu.DM.02G016120
